A KEGG organism pathway
Organism: Candida dubliniensis (Eukaryotes > Fungi > Ascomycetes > Pichiomycetes)
Projected from a reference pathway through KEGG orthologs, so not all of it need apply to this organism.

[Interactions and regulation (reference wiring, genes placed by orthology)]
* CD36_83130 [SEC13]/CD36_06480 [SEC31] binds CD36_82060 [SEC23] group (CD36_82060 [SEC23], CD36_45300 [SEC23], CD36_71500 [SEC23], CD36_08240 [SEC24], CD36_18160 [SEC24]) and SAR1.
* CD36_61860 [PREB] activates SAR1.
* CD36_09440 [ERO1LB] activates CD36_72900 [PDIA1] group (CD36_72900 [PDIA1], CD36_81040 [PDIA6], CD36_54000 [PDIA6], CD36_23700 [EPS1]).
* CD36_17180 [BCAP31] binds CD36_05250 [SEC61A] group (CD36_05250 [SEC61A], CD36_87680 [SEC61A], CD36_26470 [SEC61B], CD36_86720 [SEC61G]).
* CD36_01730 [UBXN1_4]/CD36_26570 [NSFL1C]/CD36_46200 [UBX2] binds CD36_10120 [VCP].
* CD36_05780 [NPLOC4] binds CD36_10120 [VCP] and CD36_17640 [UFD1].

[Genes]
* CD36_05250: protein transport protein sec61 alpha subunit, putative [K10956]
* CD36_87680: subunit of Sec61 complex, putative [K10956]
* CD36_26470: beta subunit of the Sec61p ER translocation complex, putative [K09481]
* CD36_86720: protein transport protein, putative [K07342]
* CD36_03140: translocation protein, putative [K12275]
* CD36_29370: protein translocation protein, putative [K09540]
* CD36_85500: dolichyl-diphosphooligosaccharide-protein glycosyltransferase subunit precursor, putative [K12666]
* CD36_03360: dolichyl-diphosphooligosaccharide-protein glycosyltransferase delta subunit precursor, putative [K12667]
* CD36_24260: Dolichyl-diphosphooligosaccharide--protein glycosyltransferase subunit, putative [K12668]
* CD36_54620: dolichyl-diphosphooligosaccharide--protein glycosyltransferase subunit precursor, putative [K12669]
* CD36_86380: oligosaccharyltransferase complex subunit, putative [K12669]
* CD36_10480: dolichyl-diphosphooligosaccharide-protein glycosyltransferase beta subunit precursor, putative [K12670]
* CD36_16530: dolichyl-diphosphooligosaccharide--protein glycosyltransferase subunit, putative [K07151; EC 2.4.99.18]
* CWH41 (CD36_45640): mannosyl-oligosaccharide glucosidase, putative [K01228; EC 3.2.1.106]
* CD36_33940: ER chaperone/ER translocation nucleotide exchange factor, putative [K14001]
* CD36_17610: heat shock protein 70 homolog LHS1 precursor, putative [K09486]
* CaKAR2 (CD36_16010): hypothetical protein KAR2, putative [K09490; EC 5.6.1.10]
* CD36_22960: DnaJ-like chaperone, putative [K09523]
* CD36_61570: DnaJ-related protein, putative [K14002]
* CD36_50250: alpha-glucosidase II, catalytic subunit, putative [K05546; EC 3.2.1.207]
* CD36_25790: glucosidase II subunit, putative [K08288]
* CD36_43770: calnexin precursor, putative [K08054]
* CD36_03470: endoplasmic reticulum mannosyl-oligosaccharide 1,2-alpha-mannosidase [K23741; EC 3.2.1.209]
* CD36_22070: lectin family integral membrane protein, putative [K10082]
* CD36_32800: integral membrane component of endoplasmic reticulum-derived COPII-coated vesicles, putative [K10080]
* CD36_61860: guanine nucleotide-exchange factor, putative [K14003]
* SAR1 (CD36_62400): small COPII coat GTPase, putative [K07953; EC 3.6.5.-]
* CD36_83130: nuclear pore complex subunit, putative [K14004]
* CD36_06480: protein transport protein, putative [K14005]
* CD36_82060: GTPase activating protein, putative [K14006]
* CD36_45300: GTPase-activating protein, putative [K14006]
* CD36_71500: GTPase activating transport protein, putative [K14006]
* CD36_08240: protein transport component, putative [K14007]
* CD36_18160: lethal with sec13 protein 1, putative [K14007]
* CD36_82940: killer toxin-resistance protein precursor, putative [K11718; EC 2.4.1.-]
* CD36_72900: protein disulfide-isomerase precursor, putative [K09580; EC 5.3.4.1]
* CD36_81040: protein disulfide-isomerase precursor, putative [K09584; EC 5.3.4.1]
* CD36_54000: member of the protein disulfide-isomerase family, putative [K09584; EC 5.3.4.1]
* CD36_23700: protein disulfide-isomerase precursor, putative [K13996; EC 5.3.4.1]
* CD36_09440: endoplasmic oxidoreductase protein 1, putative [K10976; EC 1.8.4.-]
* CD36_35085: ER quality-control lectin, putative [K10088]
* CD36_17180: endoplasmic reticulum transmembrane protein, putative [K14009]
* CD36_35560: ER localized derlin-like protein involved in ER stress and homeostasis, putative [K13989]
* CD36_52180: Der1-like family member, putative [K13989]
* CD36_01730: UBX-domain (ubiquitin-regulatory domain) protein, putative [K24348]
* CD36_26570: UBX domain-containing protein, putative [K14012]
* CD36_46200: UBX domain-containing protein, putative [K14013]
* CD36_10120: CDC48 ATPase, putative [K13525]
* CD36_05780: nuclear-envelope, endoplasmic-reticulum-associated-degradation network protein NPL4, putative [K14015]
* CD36_17640: ubiquitin fusion degradation protein, putative [K14016]
* CD36_04050: heat shock protein, putative [K03283]
* CD36_12490: heat-shock protein (HSP) 70, putative [K03283]
* CD36_33730: cytoplasmic ATPase that is a ribosome-associated molecular chaperone, putative [K03283]
* CD36_29510: mitochondrial protein import protein, putative [K09503]
* CD36_50380: DnaJ-like chaperone, putative [K09503]
* CD36_34010: DnaJ family protein chaperone, putative [K09503]
* CD36_73720: DnaJ-like protein, putative [K09518]
* CD36_71850: ATP-dependent molecular chaperone, HSP90 family, putative [K04079]
* CD36_05770: heat-shock chaperone protein MSI3/SSE1, putative [K09485]
* CD36_60700: hsp70 nucleotide exchange factor, putative [K09562]
* CD36_09900: hypothetical protein [K14017]
* CD36_02300: hypothetical protein [K13719; EC 3.1.2.-]
* CD36_09100: polyubiquitin binding protein, putative [K14018]
* CD36_16680: UV excision repair protein, putative [K10839]
* CD36_24690: ubiquitin domain-containing protein, putative [K04523]
* CD36_20850: de-N-glycosylation protein, putative [K01456; EC 3.5.1.52]
* CD36_84950: ubiquitin conjugation factor, putative [K10597; EC 2.3.2.27]
* CD36_06510: eIF-2-alpha, putative [K03237]
* CD36_07490: serine/threonine protein kinase/endoribonuclease, putative [K08852; EC 2.7.11.1, 3.1.26.-]
* CD36_72540: ER/nuclear-envelope ubiquitin-protein ligase, putative [K10661; EC 2.3.2.27]
* CD36_85630: ubiquitin-conjugating enzyme, putative [K04554; EC 2.3.2.23]
* CD36_34665: ubiquitin carrier protein, putative [K04555; EC 2.3.2.23]
* CD36_53320: coupling of ubiquitin conjugation to ER degradation protein, putative [K14022]
* CD36_60260: ERAD-associated E3 ubiquitin-protein ligase component, putative [K14023]
* CD36_31960: ubiquitin-protein ligase, putative [K10601; EC 2.3.2.27]
* CD36_44910: hypothetical protein [K09561; EC 2.3.2.27]
* CD36_35055: ubiquitin-conjugating enzyme, putative [K06689; EC 2.3.2.23]
* CD36_82410: E3 ubiquitin-protein ligase complex Scf subunit, putative [K03868; EC 2.3.2.32]
* CD36_81580: cell division control protein 53 homologue, putative [K03347]
* CD36_06920: kinetochore subunit, putative [K03094]

This pathway is Protein processing in endoplasmic reticulum - Candida dubliniensis.
KEGG pathway cdu04141
Class: Genetic Information Processing > Folding, sorting and degradation
